Gemmobacter-aquarius (paromita98/RECONSTRUCTION-OF-GENOME-SCALE-METABOLIC-MODEL): glucosinolate biosynthesis from phenylalanine
Organism: Paragemmobacter aquarius
7 reactions and 2 genes.

- H2O + L-Cysteine → H+ + Pyruvate + NH3 + H2S in the cytosol. L-Cysteine hydrogen-sulfide-lyase (deaminating; pyruvate-forming) (EC 4.4.1.1, 4.2.1.15), encoded by NZ_CP028918_1_2382662_2381643 or NZ_CP028918_1_3195587_3194559.
- H2O + L-Cystine ⇌ Pyruvate + NH3 + Thiocysteine in the cytosol. L-Cystine L-Cysteine-lyase (deaminating) (EC 4.4.1.1, 4.2.1.15), encoded by NZ_CP028918_1_2382662_2381643 or NZ_CP028918_1_3195587_3194559.
- H2O + Cystathionine → Pyruvate + NH3 + Homocysteine in the cytosol. Cystathionine L-homocysteine-lyase (deaminating) (EC 4.4.1.13, 4.4.1.6, 4.4.1.8), no gene assigned.
- H2O + Selenocystathionine → Pyruvate + NH3 + Selenohomocysteine in the cytosol. Selenocystathionine L-homocysteine-lyase (deaminating) (EC 4.4.1.13, 4.4.1.6, 4.4.1.8), no gene assigned.
- H2O + H+ + S-Alkyl-L-cysteine → Pyruvate + NH3 + Alkyl thiol in the cytosol. S-Alkyl-L-cysteine alkylthiol-lyase (deaminating) (EC 4.4.1.13, 4.4.1.6, 4.4.1.8), no gene assigned.
- H2O + H+ + S-Aryl-L-cysteine → Pyruvate + NH3 + RSH in the cytosol. RS-CH2-CH(NH3+)COO- thiol-lyase (deaminating) (EC 4.4.1.13, 4.4.1.6, 4.4.1.8), no gene assigned.
- H2O + (2R)-2-azaniumyl-4-{[(2R)-2-azaniumyl-2-carboxylatoethyl]sulfanyl}butanoate → Pyruvate + NH3 + Homocysteine in the cytosol. L-cystathionine L-homocysteine-lyase (deaminating; pyruvate-forming) (EC 4.4.1.13, 4.4.1.6, 4.4.1.8), no gene assigned.

Genes: NZ_CP028918_1_2382662_2381643, NZ_CP028918_1_3195587_3194559